Glyoxylate cycle in Psychrobacillus vulpis

Class: Carbohydrate metabolism. Proteins placed by automatic annotation (unreviewed entries).

Sub-pathway: (S)-malate from isocitrate
Step 2 of 2: malate synthase (EC 2.3.3.9). Genes: aceB (FG384_07045, A0A544TST0)
  glyoxylate + acetyl-CoA + H2O = (S)-malate + CoA + H(+) [RHEA:18181]
